Pathway: Insulin signaling pathway - Molothrus aeneus (bronzed cowbird)
KEGG pathway maen04910
Organism: Molothrus aeneus (bronzed cowbird) (Eukaryotes > Animals > Birds > Passeriformes)
Genes are placed on KEGG's reference pathway by orthology. The organism may not use every step.
Only part of this genome's gene assignments is listed here.
Class: Organismal Systems > Endocrine system

[Interactions and regulation (reference wiring, genes placed by orthology)]
- SH2B2 activates and inhibits CBL.
- RAPGEF1 binds CBL.
- PTPN1 inhibits IRS1 by dephosphorylation.
- IRS1 activates GRB2 and PIK3CB group (PIK3CB, PIK3CA, PIK3CD, PIK3R3, PIK3R2, PIK3R1).
- PIK3CB group activates PRKCI, PDPK1 and MTOR via Phosphatidylinositol-3,4,5-trisphosphate.
- PRKCI acts indirectly on SREBF1.
- SREBF1 indirectly activates ACACA/ACACB, FASN and GCK.
- PDPK1 activates AKT3/AKT1/AKT2 and RPS6KB2/RPS6KB1 by phosphorylation.
- PDPK1 activates PRKCI by phosphorylation.
- AKT3/AKT1/AKT2 activates MTOR by phosphorylation.
- AKT3/AKT1/AKT2 inhibits FOXO1, GSK3B and TSC2 by phosphorylation.
- AKT3/AKT1/AKT2 acts indirectly on PPP1CB group (PPP1CB, PPP1CA, PPP1CC, PPP1R3B, PPP1R3C, PPP1R3D, 136561375 [PPP1R3]).
- FOXO1 dissociates from PPARGC1A.
- FOXO1 induces expression of G6PC2/G6PC1/G6PC3 and PCK1.
- PPP1CB group inhibits PHKG1 group (PHKG1, CALM2, CALM1, CALML4, PHKA2, PHKB, PHKA1, 136557332 [CALM]) by dephosphorylation.
- MTOR activates RPS6KB2/RPS6KB1 by phosphorylation.
- MTOR inhibits EIF4EBP1 by phosphorylation.
- RPS6KB2/RPS6KB1 activates RPS6.
- GRB2 activates SOS1/SOS2.
- SOS1/SOS2 activates KRAS/NRAS.
- KRAS/NRAS activates BRAF/RAF1.
- BRAF/RAF1 activates MAP2K1/MAP2K2 by phosphorylation.
- MAP2K1/MAP2K2 activates MAPK1 by phosphorylation.
- MAPK1 activates MKNK1/MKNK2 by phosphorylation.
- INPPL1/136562604 [SHIP2] inhibits Phosphatidylinositol-3,4,5-trisphosphate.
- PRKAA2 group (PRKAA2, PRKAA1, PRKAB2, PRKAB1, PRKAG2, PRKAG3, PRKAG1, 136568526 [PRKAA]) inhibits ACACA/ACACB by phosphorylation.
- MAPK10/MAPK8/MAPK9 inhibits IRS1 by phosphorylation.
- IKBKB inhibits IRS1 by phosphorylation.
- PTPRF inhibits IRS1 by dephosphorylation.
- PTPRF acts indirectly on SHC1 group (SHC1, SHC2, SHC3, SHC4).
- SHC1 group activates GRB2.
- The complex of TSC2 + TSC1 inhibits RHEB.
- RHEB activates MTOR.
- 3',5'-Cyclic AMP activates PRKACB group (PRKACB, PRKAR2B, PRKAR2A, PRKAR1B, PRKAR1A).

[Genes]
- FASN (136566757): fatty acid synthase, animal type [K00665; EC 2.3.1.85]
- PHKG1 (136564926): phosphorylase kinase gamma subunit [K00871; EC 2.7.11.19]
- PIK3CB (136560512): phosphatidylinositol-4,5-bisphosphate 3-kinase catalytic subunit alpha/beta/delta [K00922; EC 2.7.1.153]
- PIK3CA (136560860): phosphatidylinositol-4,5-bisphosphate 3-kinase catalytic subunit alpha/beta/delta [K00922; EC 2.7.1.153]
- PIK3CD (136565364): phosphatidylinositol-4,5-bisphosphate 3-kinase catalytic subunit alpha/beta/delta [K00922; EC 2.7.1.153]
- G6PC2 (136558978): glucose-6-phosphatase [K01084; EC 3.1.3.9]
- G6PC1 (136567393): glucose-6-phosphatase [K01084; EC 3.1.3.9]
- G6PC3 (136567506): glucose-6-phosphatase [K01084; EC 3.1.3.9]
- PCK1 (136563995): phosphoenolpyruvate carboxykinase (GTP) [K01596; EC 4.1.1.32]
- ACACB (136564147): acetyl-CoA carboxylase / biotin carboxylase 2 [K01946; EC 6.4.1.2, 6.3.4.14, 2.1.3.15]
- CALM2 (136554510): calmodulin [K02183]
- 136557332: calmodulin [K02183]
- CALM1 (136558094): calmodulin [K02183]
- CALML4 (136562359): calmodulin [K02183]
- PIK3R3 (136559816): phosphoinositide-3-kinase regulatory subunit alpha/beta/delta [K02649]
- PIK3R2 (136566850): phosphoinositide-3-kinase regulatory subunit alpha/beta/delta [K02649]
- PIK3R1 (136568695): phosphoinositide-3-kinase regulatory subunit alpha/beta/delta [K02649]
- RPS6 (136569185): small subunit ribosomal protein S6e [K02991]
- GSK3B (136571604): glycogen synthase kinase 3 beta [K03083; EC 2.7.11.26]
- SOS1 (136554445): son of sevenless [K03099]
- SOS2 (136557868): son of sevenless [K03099]
- PRKACB (136560339): protein kinase A [K04345; EC 2.7.11.11]
- GRB2 (136566440): growth factor receptor-bound protein 2 [K04364]
- BRAF (136556504): B-Raf proto-oncogene serine/threonine-protein kinase [K04365; EC 2.7.11.1]
- RAF1 (136561708): RAF proto-oncogene serine/threonine-protein kinase [K04366; EC 2.7.11.1]
- MAP2K1 (136561931): mitogen-activated protein kinase kinase 1 [K04368; EC 2.7.12.2]
- MAP2K2 (136566876): mitogen-activated protein kinase kinase 2 [K04369; EC 2.7.12.2]
- MAPK1 (136564195): mitogen-activated protein kinase 1/3 [K04371; EC 2.7.11.24]
- MKNK1 (136560101): MAP kinase interacting serine/threonine kinase [K04372; EC 2.7.11.1]
- MKNK2 (136566858): MAP kinase interacting serine/threonine kinase [K04372; EC 2.7.11.1]
- CRKL (136564265): C-crk adapter molecule crk [K04438]
- CRK (136565017): C-crk adapter molecule crk [K04438]
- MAPK10 (136555388): mitogen-activated protein kinase 8/9/10 (c-Jun N-terminal kinase) [K04440; EC 2.7.11.24]
- MAPK8 (136559758): mitogen-activated protein kinase 8/9/10 (c-Jun N-terminal kinase) [K04440; EC 2.7.11.24]
- MAPK9 (136563238): mitogen-activated protein kinase 8/9/10 (c-Jun N-terminal kinase) [K04440; EC 2.7.11.24]
- AKT3 (136554554): RAC serine/threonine-protein kinase [K04456; EC 2.7.11.1]
- AKT1 (136557839): RAC serine/threonine-protein kinase [K04456; EC 2.7.11.1]
- AKT2 (136569570): RAC serine/threonine-protein kinase [K04456; EC 2.7.11.1]
- INS (136558430): insulin [K04526]
- RPS6KB2 (136557685): ribosomal protein S6 kinase beta [K04688; EC 2.7.11.1]
- RPS6KB1 (136565160): ribosomal protein S6 kinase beta [K04688; EC 2.7.11.1]
- SOCS1 (136563574): suppressor of cytokine signaling 1 [K04694]
- SOCS3 (136566730): suppressor of cytokine signaling 3 [K04696]
- SOCS4 (136557846): suppressor of cytokine signaling 4 [K04697]
- CBL (136565609): E3 ubiquitin-protein ligase CBL [K04707; EC 2.3.2.27]
- PRKAR2B (136557198): cAMP-dependent protein kinase regulator [K04739]
- PRKAR2A (136561592): cAMP-dependent protein kinase regulator [K04739]
- PRKAR1B (136563355): cAMP-dependent protein kinase regulator [K04739]
- PRKAR1A (136566667): cAMP-dependent protein kinase regulator [K04739]
- PTPRF (136560363): receptor-type tyrosine-protein phosphatase F [K05695; EC 3.1.3.48]
- PTPN1 (136563767): tyrosine-protein phosphatase non-receptor type 1 [K05696; EC 3.1.3.48]
- PRKCI (136560538): atypical protein kinase C iota type [K06069; EC 2.7.11.13]
- SORBS1 (136559306): sorbin and SH3 domain containing protein 1 [K06086]
- PPP1CB (136554512): serine/threonine-protein phosphatase PP1 catalytic subunit [K06269; EC 3.1.3.16]
- PPP1CA (136557548): serine/threonine-protein phosphatase PP1 catalytic subunit [K06269; EC 3.1.3.16]
- PPP1CC (136564293): serine/threonine-protein phosphatase PP1 catalytic subunit [K06269; EC 3.1.3.16]
- PDPK1 (136563408): 3-phosphoinositide dependent protein kinase-1 [K06276; EC 2.7.11.1]
- RAPGEF1 (136564640): Rap guanine nucleotide exchange factor 1 [K06277]
- SHC1 (136568187): SHC-transforming protein 1 [K06279]
- PPP1R3B (136555978): protein phosphatase 1 regulatory subunit 3A/B/C/D/E [K07189]
- PPP1R3C (136559342): protein phosphatase 1 regulatory subunit 3A/B/C/D/E [K07189]
- 136561375: protein phosphatase 1 regulatory subunit 3A/B/C/D/E [K07189]
- PPP1R3D (136563810): protein phosphatase 1 regulatory subunit 3A/B/C/D/E [K07189]
- PHKA2 (136553696): phosphorylase kinase alpha/beta subunit [K07190]
- PHKB (136561062): phosphorylase kinase alpha/beta subunit [K07190]
- PHKA1 (136562580): phosphorylase kinase alpha/beta subunit [K07190]
- SH2B2 (136565191): SH2B adapter protein 2 [K07193]
- SREBF1 (136563609): sterol regulatory element-binding transcription factor 1 [K07197]
- PRKAA2 (136559949): 5'-AMP-activated protein kinase, catalytic alpha subunit [K07198; EC 2.7.11.31]
- 136568526: 5'-AMP-activated protein kinase, catalytic alpha subunit [K07198; EC 2.7.11.31]
- PRKAA1 (136569055): 5'-AMP-activated protein kinase, catalytic alpha subunit [K07198; EC 2.7.11.31]
- PRKAB2 (136560297): 5'-AMP-activated protein kinase, regulatory beta subunit [K07199]
- PRKAB1 (136564221): 5'-AMP-activated protein kinase, regulatory beta subunit [K07199]
- PRKAG2 (136557232): 5'-AMP-activated protein kinase, regulatory gamma subunit [K07200]
- PRKAG3 (136558776): 5'-AMP-activated protein kinase, regulatory gamma subunit [K07200]
- PRKAG1 (136567992): 5'-AMP-activated protein kinase, regulatory gamma subunit [K07200]
- FOXO1 (136553422): forkhead box protein O1 [K07201]
- PPARGC1A (136555672): alpha peroxisome proliferator-activated receptor gamma coactivator 1-alpha [K07202]
- MTOR (136565336): serine/threonine-protein kinase mTOR [K07203; EC 2.7.11.1]
- EIF4EBP1 (136567640): eukaryotic translation initiation factor 4E binding protein 1 [K07205]
- TSC1 (136564570): tuberous sclerosis 1 [K07206]
- TSC2 (136563688): tuberous sclerosis 2 [K07207]
- RHEB (136557223): Ras homolog enriched in brain [K07208]
- IKBKB (136567611): inhibitor of nuclear factor kappa-B kinase subunit beta [K07209; EC 2.7.11.10]
- KRAS (136557374): GTPase KRas [K07827]
- NRAS (136566367): GTPase NRas [K07828]
- ACACA (136565014): acetyl-CoA carboxylase / biotin carboxylase 1 [K11262; EC 6.4.1.2, 6.3.4.14, 2.1.3.15]
- GCK (136567767): glucokinase [K12407; EC 2.7.1.2]
- 136562604: phosphatidylinositol-3,4,5-trisphosphate 5-phosphatase 2 [K15909; EC 3.1.3.86]
- INPPL1 (136571521): phosphatidylinositol-3,4,5-trisphosphate 5-phosphatase 2 [K15909; EC 3.1.3.86]
- IRS1 (136560695): insulin receptor substrate 1 [K16172]
- SHC2 (136567067): SHC-transforming protein 2 [K17447]
- SHC3 (136568836): SHC-transforming protein 3 [K17448]
- SHC4 (136562227): SHC-transforming protein 4 [K17449]
- TBC1D4 (136553488): TBC1 domain family member 4 [K17902]
